Organism: Actinidia chinensis
Source: MapMan bin assignment (PLAZA 5.0)

Genes assigned to this bin (4):
Actinidia06852, Actinidia16263, Actinidia39360, Actinidia40459

MapMan bin: Secondary metabolism > phenolics > p-coumaroyl-CoA biosynthesis > phenylalanine ammonia lyase activity > substrate adaptor of regulatory SCF ubiquitin ligase (SAGL1)
Identifier: 9.2.1.1.3
Parent bin: Secondary metabolism > phenolics > p-coumaroyl-CoA biosynthesis > phenylalanine ammonia lyase activity
